Reactions with no subsystem in Aliivibrio finisterrensis (part 2 of 2)
Subsystem of Aliivibrio_finisterrensis_MAG_01_testmultiplegenomes (TheMEMOLab/SalmonMicrobialGenomeAtlas_SMGA), a genome-scale metabolic model of Aliivibrio finisterrensis. It holds 220 reactions and 119 genes.

- O-Acetyl-L-serine + Thiosulfate + Reduced thioredoxin → H+ + Acetate + Sulfite + L-Cysteine + Oxidized thioredoxin in the cytosol. O3 acetyl L serine thiosulfate 2 amino 2 carboxyethyltransferase reducing L cysteine forming (EC 2.5.1.47, 2.5.1.49), encoded by Aliivibrio_finisterrensis_MAG_01__testmultiplegenomes.RAST.CDS.1553.
- H+ + Succinate + L-Cystathionine ⇌ L-Cysteine + O-Succinyl-L-homoserine in the cytosol. R02508 (EC 2.5.1.48), encoded by Aliivibrio_finisterrensis_MAG_01__testmultiplegenomes.RAST.CDS.11.
- H2O + glycys ⇌ Glycine + L-Cysteine in the cytosol. Gly Cys aminopeptidase (EC 3.4.11.2), encoded by Aliivibrio_finisterrensis_MAG_01__testmultiplegenomes.RAST.CDS.809 or Aliivibrio_finisterrensis_MAG_01__testmultiplegenomes.RAST.CDS.327.
- H2O + L glycinylglutamate ⇌ L-Glutamate + Glycine in the cytosol. methionyl aminopeptidase, encoded by Aliivibrio_finisterrensis_MAG_01__testmultiplegenomes.RAST.CDS.809 or Aliivibrio_finisterrensis_MAG_01__testmultiplegenomes.RAST.CDS.327.
- H2O + alaglu ⇌ L-Glutamate + L-Alanine in the cytosol. methionyl aminopeptidase, encoded by Aliivibrio_finisterrensis_MAG_01__testmultiplegenomes.RAST.CDS.809 or Aliivibrio_finisterrensis_MAG_01__testmultiplegenomes.RAST.CDS.327.
- H2O + alaasp ⇌ L-Alanine + L-Aspartate in the cytosol. RXN0 6975c (EC 3.4.13.18), encoded by Aliivibrio_finisterrensis_MAG_01__testmultiplegenomes.RAST.CDS.809 or Aliivibrio_finisterrensis_MAG_01__testmultiplegenomes.RAST.CDS.327.
- H2O + H+ + metala ⇌ L-Methionine + L-Alanine in the cytosol. methionyl aminopeptidase, encoded by Aliivibrio_finisterrensis_MAG_01__testmultiplegenomes.RAST.CDS.809 or Aliivibrio_finisterrensis_MAG_01__testmultiplegenomes.RAST.CDS.327.
- H2O + alagln ⇌ L-Glutamine + L-Alanine in the cytosol. RXN0 6976c (EC 3.4.13.18), encoded by Aliivibrio_finisterrensis_MAG_01__testmultiplegenomes.RAST.CDS.809 or Aliivibrio_finisterrensis_MAG_01__testmultiplegenomes.RAST.CDS.327.
- H2O + L-alanylglycine ⇌ L-Alanine + Glycine in the cytosol. RXN0 6977c (EC 3.4.13.18), encoded by Aliivibrio_finisterrensis_MAG_01__testmultiplegenomes.RAST.CDS.809 or Aliivibrio_finisterrensis_MAG_01__testmultiplegenomes.RAST.CDS.327.
- H2O + L alaninylhistidine ⇌ L-Alanine + L-Histidine in the cytosol. RXN0 6978c (EC 3.4.13.18), encoded by Aliivibrio_finisterrensis_MAG_01__testmultiplegenomes.RAST.CDS.809 or Aliivibrio_finisterrensis_MAG_01__testmultiplegenomes.RAST.CDS.327.
- H2O + L alaninylthreonine ⇌ L-Alanine + L-Threonine in the cytosol. methionyl aminopeptidase, encoded by Aliivibrio_finisterrensis_MAG_01__testmultiplegenomes.RAST.CDS.809 or Aliivibrio_finisterrensis_MAG_01__testmultiplegenomes.RAST.CDS.327.
- H2O + L Glycinylmethionine ⇌ L-Methionine + Glycine in the cytosol. RXN0 6974c (EC 3.4.13.18), encoded by Aliivibrio_finisterrensis_MAG_01__testmultiplegenomes.RAST.CDS.809 or Aliivibrio_finisterrensis_MAG_01__testmultiplegenomes.RAST.CDS.327.
- H2O + glyasp ⇌ L-Aspartate + Glycine in the cytosol. RXN0 6987c (EC 3.4.13.18), encoded by Aliivibrio_finisterrensis_MAG_01__testmultiplegenomes.RAST.CDS.809 or Aliivibrio_finisterrensis_MAG_01__testmultiplegenomes.RAST.CDS.327.
- H2O + glyasn ⇌ Glycine + L-Asparagine in the cytosol. methionyl aminopeptidase, encoded by Aliivibrio_finisterrensis_MAG_01__testmultiplegenomes.RAST.CDS.809 or Aliivibrio_finisterrensis_MAG_01__testmultiplegenomes.RAST.CDS.327.
- H2O + L glycinylglutamine ⇌ L-Glutamine + Glycine in the cytosol. RXN0 6983c (EC 3.4.13.18), encoded by Aliivibrio_finisterrensis_MAG_01__testmultiplegenomes.RAST.CDS.809 or Aliivibrio_finisterrensis_MAG_01__testmultiplegenomes.RAST.CDS.327.
- H2O + Glycylleucine ⇌ Glycine + L-Leucine in the cytosol. Gly Leu aminopeptidase (EC 3.4.11.2), encoded by Aliivibrio_finisterrensis_MAG_01__testmultiplegenomes.RAST.CDS.809 or Aliivibrio_finisterrensis_MAG_01__testmultiplegenomes.RAST.CDS.327.
- H2O + Glycylphenylalanine ⇌ Glycine + L-Phenylalanine in the cytosol. Gly Phe aminopeptidase (EC 3.4.11.2), encoded by Aliivibrio_finisterrensis_MAG_01__testmultiplegenomes.RAST.CDS.809 or Aliivibrio_finisterrensis_MAG_01__testmultiplegenomes.RAST.CDS.327.
- H2O + glytyr ⇌ Glycine + L-Tyrosine in the cytosol. Gly Try aminopeptidase (EC 3.4.11.2), encoded by Aliivibrio_finisterrensis_MAG_01__testmultiplegenomes.RAST.CDS.809 or Aliivibrio_finisterrensis_MAG_01__testmultiplegenomes.RAST.CDS.327.
- H2O + NAD+ + Glyoxylate ⇌ 2 H+ + NADH + Oxalate in the cytosol. aldehyde dehydrogenase glyoxylate NAD, encoded by Aliivibrio_finisterrensis_MAG_01__testmultiplegenomes.RAST.CDS.264.
- H2O + NAD+ + Aminoacetaldehyde → 2 H+ + NADH + Glycine in the cytosol. aldehyde dehydrogenase aminoacetaldehyde NAD, encoded by Aliivibrio_finisterrensis_MAG_01__testmultiplegenomes.RAST.CDS.264.
- 2 H+ + 2 Reduced ferredoxin ⇌ 2 Oxidized ferredoxin + Hydrogen in the cytosol. hydrogen ferredoxin oxidoreductase (EC 1.12.7.2, 1.12.99.-), encoded by Aliivibrio_finisterrensis_MAG_01__testmultiplegenomes.RAST.CDS.707 or Aliivibrio_finisterrensis_MAG_01__testmultiplegenomes.RAST.CDS.1090 or Aliivibrio_finisterrensis_MAG_01__testmultiplegenomes.RAST.CDS.1085 or Aliivibrio_finisterrensis_MAG_01__testmultiplegenomes.RAST.CDS.1084.
- NADP+ + prodthl ⇌ H+ + NADPH + prodslfd in the cytosol. protein dithiol NADP plus oxidoreductase (EC 1.8.1.8), encoded by Aliivibrio_finisterrensis_MAG_01__testmultiplegenomes.RAST.CDS.75.
- (R)-3-hydroxy-cis-dodec-5-enoyl-[acyl-carrier protein] ⇌ H2O + Trans-3-cis-5-dodecenoyl-[acyl-carrier protein] in the cytosol. 3 hydroxyacyl acyl carrier protein dehydratase n C12 1 (EC 4.2.1.61), encoded by Aliivibrio_finisterrensis_MAG_01__testmultiplegenomes.RAST.CDS.821.
- (R)-3-hydroxy-cis-myristol-7-eoyl-[acyl-carrier protein] ⇌ H2O + Trans-3-cis-7-myristoleoyl-[acyl-carrier protein] in the cytosol. 3 hydroxyacyl acyl carrier protein dehydratase n C14 1 (EC 4.2.1.61), encoded by Aliivibrio_finisterrensis_MAG_01__testmultiplegenomes.RAST.CDS.821.
- H2O + N-Acetyl-D-glucosamine(anhydrous)N-Acetylmuramyl-tripeptide ⇌ L-alanine-D-glutamate-meso-2,6-diaminoheptanedioate + N-Acetyl-D-glucosamine(anhydrous)N-Acetylmuramic acid in the cytosol. N Acetyl D glucosamineanhydrousN Acetylmuramyl tripeptide amidase periplasm, encoded by Aliivibrio_finisterrensis_MAG_01__testmultiplegenomes.RAST.CDS.1222 or Aliivibrio_finisterrensis_MAG_01__testmultiplegenomes.RAST.CDS.104.
- H2O + 1,6-anhydrous-N-Acetylmuramyl-tripeptide ⇌ L-alanine-D-glutamate-meso-2,6-diaminoheptanedioate + 1,6-anhydrous-N-Acetylmuramate in the cytosol. anhydrous N Acetylmuramyl tripeptide amidase, encoded by Aliivibrio_finisterrensis_MAG_01__testmultiplegenomes.RAST.CDS.1222 or Aliivibrio_finisterrensis_MAG_01__testmultiplegenomes.RAST.CDS.104.
- H2O + 1,6-anhydrous-N-Acetylmuramyl-tetrapeptide ⇌ 1,6-anhydrous-N-Acetylmuramate + L-alanine-D-glutamate-meso-2,6-diaminoheptanedioate-D-alanine in the cytosol. anhydrous N Acetylmuramyl tetrapeptide amidase, encoded by Aliivibrio_finisterrensis_MAG_01__testmultiplegenomes.RAST.CDS.1222 or Aliivibrio_finisterrensis_MAG_01__testmultiplegenomes.RAST.CDS.104.
- H2O + NAD+ + 5-amino-1-(5-phospho-D-ribosyl)imidazole ⇌ 4 H+ + NADH + 2 Formate + 4-Amino-2-methyl-5-phosphomethylpyrimidine in the cytosol. 4 amino 2 methyl 5 phosphomethylpyrimidine synthetase, encoded by Aliivibrio_finisterrensis_MAG_01__testmultiplegenomes.RAST.CDS.255.
- H2O + P1,P5-Bis(5'-adenosyl) pentaphosphate ⇌ ATP + ADP in the cytosol. P1 P5 bis5 adenosylpentaphosphate nucleotidohydrolase ATP forming (EC 3.6.1.61), encoded by Aliivibrio_finisterrensis_MAG_01__testmultiplegenomes.RAST.CDS.1326.
- CTP + 1,2-didodecanoyl-sn-glycerol 3-phosphate → H+ + Diphosphate + CDP-1,2-didodecanoylglycerol in the cytosol. CDP diacylglycerol synthetase n C12 0 (EC 2.7.7.41), encoded by Aliivibrio_finisterrensis_MAG_01__testmultiplegenomes.RAST.CDS.815.
- CTP + 1,2-ditetradec-7-enoyl-sn-glycerol 3-phosphate → H+ + Diphosphate + CDP-1,2-ditetradec-7-enoylglycerol in the cytosol. CDP diacylglycerol synthetase n C14 1 (EC 2.7.7.41), encoded by Aliivibrio_finisterrensis_MAG_01__testmultiplegenomes.RAST.CDS.815.
- CTP + 1,2-dihexadecanoyl-sn-glycerol 3-phosphate → H+ + Diphosphate + CDP-1,2-dihexadecanoylglycerol in the cytosol. CDP diacylglycerol synthetase n C16 0 (EC 2.7.7.41), encoded by Aliivibrio_finisterrensis_MAG_01__testmultiplegenomes.RAST.CDS.815.
- CTP + 1,2-dihexadec-9-enoyl-sn-glycerol 3-phosphate → H+ + Diphosphate + CDP-1,2-dihexadec-9-enoylglycerol in the cytosol. CDP diacylglycerol synthetase n C16 1 (EC 2.7.7.41), encoded by Aliivibrio_finisterrensis_MAG_01__testmultiplegenomes.RAST.CDS.815.
- Enterochelin + Iron (Fe3+) → Fe-enterobactin in the extracellular space. enterobactin FeIII binding spontaneous, encoded by unknown gene.
- Fumarate + Menaquinol 8 ⇌ Succinate + Menaquinone 8 in the cytosol. fumarate reductase (EC 1.3.99.1), encoded by Aliivibrio_finisterrensis_MAG_01__testmultiplegenomes.RAST.CDS.132 and Aliivibrio_finisterrensis_MAG_01__testmultiplegenomes.RAST.CDS.133 and Aliivibrio_finisterrensis_MAG_01__testmultiplegenomes.RAST.CDS.93 and Aliivibrio_finisterrensis_MAG_01__testmultiplegenomes.RAST.CDS.94.
- H+ + Menaquinol 8 + Trimethylamine N-oxide ⇌ H2O + Menaquinone 8 + Trimethylamine in the cytosol. Trimethylamine N oxide reductase menaquinol 8, encoded by Aliivibrio_finisterrensis_MAG_01__testmultiplegenomes.RAST.CDS.1345.
- Fumarate + 2-Demethylmenaquinol 8 ⇌ Succinate + 2-Demethylmenaquinone 8 in the cytosol. fumarate reductase (EC 1.3.99.1), encoded by Aliivibrio_finisterrensis_MAG_01__testmultiplegenomes.RAST.CDS.94 and Aliivibrio_finisterrensis_MAG_01__testmultiplegenomes.RAST.CDS.93 and Aliivibrio_finisterrensis_MAG_01__testmultiplegenomes.RAST.CDS.133 and Aliivibrio_finisterrensis_MAG_01__testmultiplegenomes.RAST.CDS.132.
- 3 Fumarate + Protoporphyrinogen IX ⇌ Protoporphyrin + 3 Succinate in the cytosol. protoporphyrinogen oxidase anaerobic (EC 1.3.3.4), encoded by Aliivibrio_finisterrensis_MAG_01__testmultiplegenomes.RAST.CDS.251.
- H2O + gppppg ⇌ 2 GDP in the cytosol. Gp4G hydrolase, encoded by Aliivibrio_finisterrensis_MAG_01__testmultiplegenomes.RAST.CDS.1326.
- ATP + Heptosyl-heptosyl-kdo2-lipidA → 4 H+ + ADP + Phospho-heptosyl-heptosyl-kdo2-lipidA in the cytosol. LPS heptose kinase I LPS core synthesis, encoded by unknown gene.
- ADP-L-glycero-D-manno-heptose + Phospho-heptosyl-heptosyl-kdo2-lipidA → ADP + Heptosyl-phospho-heptosyl-heptosyl-kdo2-lipidA in the cytosol. heptosyltransferase III LPS core synthesis, encoded by unknown gene.
- ATP + Heptosyl-phospho-heptosyl-heptosyl-kdo2-lipidA → H+ + ADP + Phospho-heptosyl-phospho-heptosyl-heptosyl-kdo2-lipidA in the cytosol. LPS heptose kinase II LPS core synthesis, encoded by unknown gene.
- CMP-3-deoxy-D-manno-octulosonate + Phospho-heptosyl-phospho-heptosyl-heptosyl-kdo2-lipidA → H+ + CMP + Kdo-phospho-heptosyl-phospho-heptosyl-heptosyl-kdo2-lipidA in the cytosol. 3 deoxy D manno octulosonic acid transferase III LPS core biosynthesis, encoded by unknown gene.
- 4 H+ + DTDP-L-rhamnose + Kdo-phospho-heptosyl-phospho-heptosyl-heptosyl-kdo2-lipidA → DTDP + Inner core oligosaccharide lipid A (E coli) in the cytosol. rhamnosyltransferase I LPS core biosynthesis, encoded by unknown gene.
- UDPglucose + Inner core oligosaccharide lipid A (E coli) → 4 H+ + UDP + Glucosyl-inner core oligosaccharide lipid A in the cytosol. glucosyltransferase I LPS core synthesis, encoded by unknown gene.
- UDPglucose + Glucosyl-inner core oligosaccharide lipid A → UDP + Galactosyl-glucosyl-inner core oligosaccharide lipid A in the cytosol. galactosyltransferase I LPS core synthesis, encoded by unknown gene.
- UDPglucose + Galactosyl-glucosyl-inner core oligosaccharide lipid A → UDP + Glucosyl-galactosyl-glucosyl-inner core oligosaccharide lipid A in the cytosol. glucosyltransferase II LPS core synthesis, encoded by unknown gene.
- UDPglucose + Glucosyl-galactosyl-glucosyl-inner core oligosaccharide lipid A → UDP + Glucosyl-glucosyl-galactosyl-glucosyl-inner core oligosaccharide lipid A in the cytosol. glucosyltransferase III LPS core synthesis, encoded by unknown gene.
- ADP-L-glycero-D-manno-heptose + Glucosyl-glucosyl-galactosyl-glucosyl-inner core oligosaccharide lipid A → ADP + Core oligosaccharide lipid A in the cytosol. heptosyltransferase IV LPS core synthesis, encoded by unknown gene.
- H2O + 2-tetradec-7-enoyl-sn-glycerol 3-phosphate → 2 H+ + Glycerol 3-phosphate + Tetradecenoate (n-C14:1) in the cytosol. Lysophospholipase L2 2 acylglycerophosphotidate n C14 1 (EC 3.1.1.5), encoded by Aliivibrio_finisterrensis_MAG_01__testmultiplegenomes.RAST.CDS.1002.
- H2O + 2-Acyl-sn-glycero-3-phosphoethanolamine (n-C14:1) → H+ + Tetradecenoate (n-C14:1) + Sn-Glycero-3-phosphoethanolamine in the cytosol. Lysophospholipase L2 2 acylglycerophosphoethanolamine n C14 1 (EC 3.1.1.5), encoded by Aliivibrio_finisterrensis_MAG_01__testmultiplegenomes.RAST.CDS.1002.
- H2O + 2-Acyl-sn-glycero-3-phosphoglycerol (n-C14:1) → H+ + Glycerophosphoglycerol + Tetradecenoate (n-C14:1) in the cytosol. Lysophospholipase L2 2 acylglycerophosphoglycerol n C14 1 (EC 3.1.1.5), encoded by Aliivibrio_finisterrensis_MAG_01__testmultiplegenomes.RAST.CDS.1002.
- H2O + Two disacharide linked murein units, pentapeptide crosslinked tetrapeptide (A2pm->D-ala) (middle of chain) ⇌ D-Alanine + Two disacharide linked murein units, tetrapeptide corsslinked tetrapeptide (A2pm->D-ala) (middle of chain) in the cytosol. murein D D carboxypeptidase murein5px4p periplasm (EC 3.4.16.4), encoded by Aliivibrio_finisterrensis_MAG_01__testmultiplegenomes.RAST.CDS.563 or Aliivibrio_finisterrensis_MAG_01__testmultiplegenomes.RAST.CDS.307.
- H2O + Two linked disacharide pentapeptide and tetrapeptide murein units (uncrosslinked, middle of chain) ⇌ D-Alanine + Two linked disacharide tetrapeptide murein units (uncrosslinked, middle of chain) in the cytosol. murein D D carboxypeptidase murein5p4p periplasm (EC 3.4.16.4), encoded by Aliivibrio_finisterrensis_MAG_01__testmultiplegenomes.RAST.CDS.307 or Aliivibrio_finisterrensis_MAG_01__testmultiplegenomes.RAST.CDS.563.
- H2O + Three disacharide linked murein units (tetrapeptide crosslinked tetrapeptide (A2pm->D-ala) & tetrapeptide corsslinked tetrapeptide (A2pm->D-ala)) (middle of chain) ⇌ Three disacharide linked murein units (tetrapeptide crosslinked tetrapeptide (A2pm->D-ala), one uncrosslinked tetrapaptide) (middle of chain) in the cytosol. murein D D endopeptidase murein4px4px4p periplasm, encoded by Aliivibrio_finisterrensis_MAG_01__testmultiplegenomes.RAST.CDS.563 or Aliivibrio_finisterrensis_MAG_01__testmultiplegenomes.RAST.CDS.307.
- H2O + XTP → H+ + Phosphate + XDP in the cytosol. RXN0 5074c (EC 3.6.1.-, 3.6.1.15), encoded by Aliivibrio_finisterrensis_MAG_01__testmultiplegenomes.RAST.CDS.580.
- H2O + DTTP → 2 H+ + Diphosphate + DTMP in the cytosol. RXN0 5107c (EC 3.6.1.-), encoded by Aliivibrio_finisterrensis_MAG_01__testmultiplegenomes.RAST.CDS.190.
- H2O + Phosphatidylglycerophosphate (didodecanoyl, n-C12:0) → H+ + Phosphate + Phosphatidylglycerol (didodecanoyl, n-C12:0) in the cytosol. phosphatidylglycerol phosphate phosphatase periplasm n C14 0 (EC 3.1.3.27), encoded by Aliivibrio_finisterrensis_MAG_01__testmultiplegenomes.RAST.CDS.891.
- H2O + Phosphatidylglycerophosphate (ditetradecanoyl, n-C14:0) → H+ + Phosphate + Phosphatidylglycerol (ditetradecanoyl, n-C14:0) in the cytosol. phosphatidylglycerol phosphate phosphatase periplasm n C14 0 (EC 3.1.3.27), encoded by Aliivibrio_finisterrensis_MAG_01__testmultiplegenomes.RAST.CDS.891.
- H2O + Phosphatidylglycerophosphate (ditetradec-7-enoyl, n-C14:1) → H+ + Phosphate + Phosphatidylglycerol (ditetradec-7-enoyl, n-C14:1) in the cytosol. phosphatidylglycerol phosphate phosphatase periplasm n C14 1 (EC 3.1.3.27), encoded by Aliivibrio_finisterrensis_MAG_01__testmultiplegenomes.RAST.CDS.891.
- H2O + Phosphatidylglycerophosphate (dihexadecanoyl, n-C16:0) → H+ + Phosphate + Phosphatidylglycerol (dihexadecanoyl, n-C16:0) in the cytosol. phosphatidylglycerol phosphate phosphatase periplasm n C16 0 (EC 3.1.3.27), encoded by Aliivibrio_finisterrensis_MAG_01__testmultiplegenomes.RAST.CDS.891.
- alipp + Phosphatidylglycerol (dihexadecanoyl, n-C16:0) ⇌ H+ + lipp + 2-Acyl-sn-glycero-3-phosphoglycerol (n-C16:0) in the cytosol. apolipoprotein N acyltransferase phosphatidylglycerol periplasm, encoded by Aliivibrio_finisterrensis_MAG_01__testmultiplegenomes.RAST.CDS.733.
- alipp + Phosphatidylethanolamine (dihexadecanoyl, n-C16:0) ⇌ H+ + 2-Acyl-sn-glycero-3-phosphoethanolamine (n-C16:0) + lipp in the cytosol. apolipoprotein N acyltransferase phosphatidylethanolamine periplasm, encoded by Aliivibrio_finisterrensis_MAG_01__testmultiplegenomes.RAST.CDS.733.
- H2O + Phosphatidylglycerophosphate (dihexadec-9-enoyl, n-C16:1) → H+ + Phosphate + Phosphatidylglycerol (dihexadec-9-enoyl, n-C16:1) in the cytosol. phosphatidylglycerol phosphate phosphatase periplasm n C16 1 (EC 3.1.3.27), encoded by Aliivibrio_finisterrensis_MAG_01__testmultiplegenomes.RAST.CDS.891.
- H2O + Phosphatidylglycerophosphate (dioctadec-11-enoyl, n-C18:1) → H+ + Phosphate + Phosphatidylglycerol (dioctadec-11-enoyl, n-C18:1) in the cytosol. phosphatidylglycerol phosphate phosphatase periplasm n C18 1 (EC 3.1.3.27), encoded by Aliivibrio_finisterrensis_MAG_01__testmultiplegenomes.RAST.CDS.891.
- 2 H+ + Phosphatidylserine (didodecanoyl, n-C12:0) → CO2 + Phosphatidylethanolamine (didodecanoyl, n-C12:0) in the cytosol. Phosphatidylserine decarboxylase n C12 0 (EC 4.1.1.65), encoded by Aliivibrio_finisterrensis_MAG_01__testmultiplegenomes.RAST.CDS.99.
- 2 H+ + Phosphatidylserine (ditetradecanoyl, n-C14:0) → CO2 + Phosphatidylethanolamine (ditetradecanoyl, n-C14:0) in the cytosol. Phosphatidylserine decarboxylase n C14 0 (EC 4.1.1.65), encoded by Aliivibrio_finisterrensis_MAG_01__testmultiplegenomes.RAST.CDS.99.
- 2 H+ + Phosphatidylserine (ditetradec-7-enoyl, n-C14:1) → CO2 + Phosphatidylethanolamine (ditetradec-7-enoyl, n-C14:1) in the cytosol. Phosphatidylserine decarboxylase n C14 1 (EC 4.1.1.65), encoded by Aliivibrio_finisterrensis_MAG_01__testmultiplegenomes.RAST.CDS.99.
- 2 H+ + Phosphatidylserine (dihexadecanoyl, n-C16:0) → CO2 + Phosphatidylethanolamine (dihexadecanoyl, n-C16:0) in the cytosol. Phosphatidylserine decarboxylase n C16 0 (EC 4.1.1.65), encoded by Aliivibrio_finisterrensis_MAG_01__testmultiplegenomes.RAST.CDS.99.
- 2 H+ + Phosphatidylserine (dihexadec-9-enoyl, n-C16:1) → CO2 + Phosphatidylethanolamine (dihexadec-9enoyl, n-C16:1) in the cytosol. Phosphatidylserine decarboxylase n C16 1 (EC 4.1.1.65), encoded by Aliivibrio_finisterrensis_MAG_01__testmultiplegenomes.RAST.CDS.99.
- 2 H+ + Phosphatidylserine (dioctadec-11-enoyl, n-C18:1) → CO2 + Phosphatidylethanolamine (dioctadec-11-enoyl, n-C18:1) in the cytosol. Phosphatidylserine decarboxylase n C18 1 (EC 4.1.1.65), encoded by Aliivibrio_finisterrensis_MAG_01__testmultiplegenomes.RAST.CDS.99.
- ATP + H2O + GTP + Sulfate → H+ + Phosphate + Diphosphate + GDP + Adenosine 5'-phosphosulfate in the cytosol. Sulfate adenyltransferase, encoded by Aliivibrio_finisterrensis_MAG_01__testmultiplegenomes.RAST.CDS.1166 and Aliivibrio_finisterrensis_MAG_01__testmultiplegenomes.RAST.CDS.1167.
- Adenosine 5'-phosphosulfate + Reduced thioredoxin → H+ + AMP + Sulfite + Oxidized thioredoxin in the cytosol. AMP sulfite thioredoxin disulfide oxidoreductaseadenosine 5 phosphosulfate forming (EC 1.8.4.10), encoded by Aliivibrio_finisterrensis_MAG_01__testmultiplegenomes.RAST.CDS.1159.
- Hydrogen peroxide + Reduced thioredoxin → 2 H2O + Oxidized thioredoxin in the cytosol. hydrogen peroxide reductase thioredoxin (EC 1.11.1.-), encoded by Aliivibrio_finisterrensis_MAG_01__testmultiplegenomes.RAST.CDS.1579.
- 2 H+ + UMP + N-Acetyl-D-glucosamine 1-phosphate → H2O + UDP-N-acetyl-D-glucosamine in the cytosol. UDP N acetyl D glucosamine pyrophosphohydrolase periplasm (EC 3.6.1.45), encoded by unknown gene.
- H+ + GMP + DATP ⇌ GDP + DADP in the cytosol. Guanylate kinase, encoded by Aliivibrio_finisterrensis_MAG_01__testmultiplegenomes.RAST.CDS.33.
- H2O + salc6p → D-Glucose 6-phosphate + 2 Hydroxymethyl phenol in the cytosol. 6 phospho beta glucosidase, encoded by Aliivibrio_finisterrensis_MAG_01__testmultiplegenomes.RAST.CDS.629.
- NAD+ + DTTP → H+ + NADP+ + DTDP in the cytosol. NAD kinase dTTP (EC 2.7.1.23), encoded by Aliivibrio_finisterrensis_MAG_01__testmultiplegenomes.RAST.CDS.1314 or Aliivibrio_finisterrensis_MAG_01__testmultiplegenomes.RAST.CDS.386.
- FADH2 + Ubiquinone-8 → H+ + FAD + Ubiquinol-8 in the cytosol. succinate dehyrdogenase, encoded by Aliivibrio_finisterrensis_MAG_01__testmultiplegenomes.RAST.CDS.132 or Aliivibrio_finisterrensis_MAG_01__testmultiplegenomes.RAST.CDS.133.
- CTP + pai17 → H+ + Diphosphate + cdpdihpdecg in the cytosol. isoheptadecanoyl phosphatidate cytidylyltransferase (EC 2.7.7.41), encoded by Aliivibrio_finisterrensis_MAG_01__testmultiplegenomes.RAST.CDS.815.
- CTP + paai17 → H+ + Diphosphate + cdpdaihpdecg in the cytosol. anteisoheptadecanoyl phosphatidate cytidylyltransferase (EC 2.7.7.41), encoded by Aliivibrio_finisterrensis_MAG_01__testmultiplegenomes.RAST.CDS.815.
- CTP + pai14 → H+ + Diphosphate + cdpditdecg in the cytosol. isotetradecanoyl phosphatidate cytidylyltransferase (EC 2.7.7.41), encoded by Aliivibrio_finisterrensis_MAG_01__testmultiplegenomes.RAST.CDS.815.
- CTP + pai15 → H+ + Diphosphate + cdpdipdecg in the cytosol. isopentadecanoyl phosphatidate cytidylyltransferase (EC 2.7.7.41), encoded by Aliivibrio_finisterrensis_MAG_01__testmultiplegenomes.RAST.CDS.815.
- CTP + paai15 → H+ + Diphosphate + cdpdaipdecg in the cytosol. anteisopentadecanoyl phosphatidate cytidylyltransferase (EC 2.7.7.41), encoded by Aliivibrio_finisterrensis_MAG_01__testmultiplegenomes.RAST.CDS.815.
- CTP + pai16 → H+ + Diphosphate + cdpdihdecg in the cytosol. isohexadecanoyl phosphatidate cytidylyltransferase (EC 2.7.7.41), encoded by Aliivibrio_finisterrensis_MAG_01__testmultiplegenomes.RAST.CDS.815.
- 2 H+ + psi17 → CO2 + pei17 in the cytosol. isoheptadecanoyl phosphatidylserine decarboxylase (EC 4.1.1.65), encoded by Aliivibrio_finisterrensis_MAG_01__testmultiplegenomes.RAST.CDS.99.
- 2 H+ + psai17 → CO2 + peai17 in the cytosol. anteisoheptadecanoyl phosphatidylserine decarboxylase (EC 4.1.1.65), encoded by Aliivibrio_finisterrensis_MAG_01__testmultiplegenomes.RAST.CDS.99.
- 2 H+ + psi14 → CO2 + pei14 in the cytosol. isotetradecanoyl phosphatidylserine decarboxylase (EC 4.1.1.65), encoded by Aliivibrio_finisterrensis_MAG_01__testmultiplegenomes.RAST.CDS.99.
- 2 H+ + psi15 → CO2 + pei15 in the cytosol. isopentadecanoyl phosphatidylserine decarboxylase (EC 4.1.1.65), encoded by Aliivibrio_finisterrensis_MAG_01__testmultiplegenomes.RAST.CDS.99.
- 2 H+ + psai15 → CO2 + peai15 in the cytosol. anteisopentadecanoyl phosphatidylserine decarboxylase (EC 4.1.1.65), encoded by Aliivibrio_finisterrensis_MAG_01__testmultiplegenomes.RAST.CDS.99.
- 2 H+ + psi16 → CO2 + pei16 in the cytosol. isohexadecanoyl phosphatidylserine decarboxylase (EC 4.1.1.65), encoded by Aliivibrio_finisterrensis_MAG_01__testmultiplegenomes.RAST.CDS.99.
- H2O + pgpi17 → H+ + Phosphate + pgi17 in the cytosol. isoheptadecanoyl Phosphatidylglycerophosphate phosphohydrolase (EC 3.1.3.27), encoded by Aliivibrio_finisterrensis_MAG_01__testmultiplegenomes.RAST.CDS.891.
- H2O + pgpai17 → H+ + Phosphate + pgai17 in the cytosol. anteisoheptadecanoyl Phosphatidylglycerophosphate phosphohydrolase (EC 3.1.3.27), encoded by Aliivibrio_finisterrensis_MAG_01__testmultiplegenomes.RAST.CDS.891.
- H2O + pgpi14 → H+ + Phosphate + pgi14 in the cytosol. isotetradecanoyl Phosphatidylglycerophosphate phosphohydrolase (EC 3.1.3.27), encoded by Aliivibrio_finisterrensis_MAG_01__testmultiplegenomes.RAST.CDS.891.
- H2O + pgpi15 → H+ + Phosphate + pgi15 in the cytosol. isopentadecanoyl Phosphatidylglycerophosphate phosphohydrolase (EC 3.1.3.27), encoded by Aliivibrio_finisterrensis_MAG_01__testmultiplegenomes.RAST.CDS.891.
- H2O + pgpai15 → H+ + Phosphate + pgai15 in the cytosol. anteisopentadecanoyl Phosphatidylglycerophosphate phosphohydrolase (EC 3.1.3.27), encoded by Aliivibrio_finisterrensis_MAG_01__testmultiplegenomes.RAST.CDS.891.
- H2O + pgpi16 → H+ + Phosphate + pgi16 in the cytosol. isohexadecanoyl Phosphatidylglycerophosphate phosphohydrolase (EC 3.1.3.27), encoded by Aliivibrio_finisterrensis_MAG_01__testmultiplegenomes.RAST.CDS.891.
- NAD+ + O-Phospho-4-hydroxy-L-threonine → CO2 + NADH + 3a2opp in the cytosol. 4 phosphonooxythreonine NAD oxidoreductase (EC 1.1.1.262), encoded by Aliivibrio_finisterrensis_MAG_01__testmultiplegenomes.RAST.CDS.1328.
- H2O + Glycylproline → Glycine + L-Proline in the cytosol. methionyl aminopeptidase, encoded by Aliivibrio_finisterrensis_MAG_01__testmultiplegenomes.RAST.CDS.809 or Aliivibrio_finisterrensis_MAG_01__testmultiplegenomes.RAST.CDS.327.
- H2O + L alaninylleucine → L-Alanine + L-Leucine in the cytosol. RXN0 6979c (EC 3.4.13.18), encoded by Aliivibrio_finisterrensis_MAG_01__testmultiplegenomes.RAST.CDS.809 or Aliivibrio_finisterrensis_MAG_01__testmultiplegenomes.RAST.CDS.327.
- → proteinsynth in the cytosol. Protein biosynthesis, encoded by (Aliivibrio_finisterrensis_MAG_01__testmultiplegenomes.RAST.CDS.1436 and Aliivibrio_finisterrensis_MAG_01__testmultiplegenomes.RAST.CDS.321 and Aliivibrio_finisterrensis_MAG_01__testmultiplegenomes.RAST.CDS.1258 and Aliivibrio_finisterrensis_MAG_01__testmultiplegenomes.RAST.CDS.118 and Aliivibrio_finisterrensis_MAG_01__testmultiplegenomes.RAST.CDS.731 and Aliivibrio_finisterrensis_MAG_01__testmultiplegenomes.RAST.CDS.1259 and Aliivibrio_finisterrensis_MAG_01__testmultiplegenomes.RAST.CDS.1408 and Aliivibrio_finisterrensis_MAG_01__testmultiplegenomes.RAST.CDS.1529 and Aliivibrio_finisterrensis_MAG_01__testmultiplegenomes.RAST.CDS.1393 and Aliivibrio_finisterrensis_MAG_01__testmultiplegenomes.RAST.CDS.612 and Aliivibrio_finisterrensis_MAG_01__testmultiplegenomes.RAST.CDS.121 and Aliivibrio_finisterrensis_MAG_01__testmultiplegenomes.RAST.CDS.1187 and Aliivibrio_finisterrensis_MAG_01__testmultiplegenomes.RAST.CDS.1530 and Aliivibrio_finisterrensis_MAG_01__testmultiplegenomes.RAST.CDS.611 and Aliivibrio_finisterrensis_MAG_01__testmultiplegenomes.RAST.CDS.882 and Aliivibrio_finisterrensis_MAG_01__testmultiplegenomes.RAST.CDS.1052 and Aliivibrio_finisterrensis_MAG_01__testmultiplegenomes.RAST.CDS.1421 and Aliivibrio_finisterrensis_MAG_01__testmultiplegenomes.RAST.CDS.569 and Aliivibrio_finisterrensis_MAG_01__testmultiplegenomes.RAST.CDS.883 and Aliivibrio_finisterrensis_MAG_01__testmultiplegenomes.RAST.CDS.810 and Aliivibrio_finisterrensis_MAG_01__testmultiplegenomes.RAST.CDS.1394 and Aliivibrio_finisterrensis_MAG_01__testmultiplegenomes.RAST.CDS.572 and Aliivibrio_finisterrensis_MAG_01__testmultiplegenomes.RAST.CDS.701 and Aliivibrio_finisterrensis_MAG_01__testmultiplegenomes.RAST.CDS.23 and (Aliivibrio_finisterrensis_MAG_01__testmultiplegenomes.RAST.CDS.1125 or Aliivibrio_finisterrensis_MAG_01__testmultiplegenomes.RAST.CDS.1528) and Aliivibrio_finisterrensis_MAG_01__testmultiplegenomes.RAST.CDS.120 and Aliivibrio_finisterrensis_MAG_01__testmultiplegenomes.RAST.CDS.237 and Aliivibrio_finisterrensis_MAG_01__testmultiplegenomes.RAST.CDS.238 and Aliivibrio_finisterrensis_MAG_01__testmultiplegenomes.RAST.CDS.1357 and Aliivibrio_finisterrensis_MAG_01__testmultiplegenomes.RAST.CDS.329 and Aliivibrio_finisterrensis_MAG_01__testmultiplegenomes.RAST.CDS.1381 and Aliivibrio_finisterrensis_MAG_01__testmultiplegenomes.RAST.CDS.1433) or Aliivibrio_finisterrensis_MAG_01__testmultiplegenomes.RAST.CDS.827.
- → dnarep in the cytosol. DNA replication, encoded by Aliivibrio_finisterrensis_MAG_01__testmultiplegenomes.RAST.CDS.836 or (Aliivibrio_finisterrensis_MAG_01__testmultiplegenomes.RAST.CDS.729 and Aliivibrio_finisterrensis_MAG_01__testmultiplegenomes.RAST.CDS.1420 and Aliivibrio_finisterrensis_MAG_01__testmultiplegenomes.RAST.CDS.825) or (Aliivibrio_finisterrensis_MAG_01__testmultiplegenomes.RAST.CDS.281 or Aliivibrio_finisterrensis_MAG_01__testmultiplegenomes.RAST.CDS.1103) or Aliivibrio_finisterrensis_MAG_01__testmultiplegenomes.RAST.CDS.328 or Aliivibrio_finisterrensis_MAG_01__testmultiplegenomes.RAST.CDS.1189.
- → rnatrans in the cytosol. RNA transcription, encoded by Aliivibrio_finisterrensis_MAG_01__testmultiplegenomes.RAST.CDS.1589 and Aliivibrio_finisterrensis_MAG_01__testmultiplegenomes.RAST.CDS.1190 and Aliivibrio_finisterrensis_MAG_01__testmultiplegenomes.RAST.CDS.781 and Aliivibrio_finisterrensis_MAG_01__testmultiplegenomes.RAST.CDS.317 and Aliivibrio_finisterrensis_MAG_01__testmultiplegenomes.RAST.CDS.199 and Aliivibrio_finisterrensis_MAG_01__testmultiplegenomes.RAST.CDS.781.
- Ammonium + Glyoxylate → H2O + imogly in the cytosol. RXN 13329c, encoded by unknown gene.
- 2 ATP + Reduced-Flavoproteins + 2 Cbi(II) ⇌ 3 H+ + 2 Inorganic triphosphate + 2 Adenosyl cobinamide + Oxidized-Flavoproteins in the cytosol. R_rxn42230 (EC 2.5.1.17), encoded by Aliivibrio_finisterrensis_MAG_01__testmultiplegenomes.RAST.CDS.1584.
- H2O + Inorganic triphosphate → 2 H+ + Phosphate + Diphosphate in the cytosol. Triphosphate phosphohydrolase (EC 3.6.1.1, 3.6.1.25), encoded by Aliivibrio_finisterrensis_MAG_01__testmultiplegenomes.RAST.CDS.1064.
- AMP + Inorganic triphosphate ⇌ ADP + Diphosphate in the cytosol. adenylate kinase Inorganic triphosphate, encoded by Aliivibrio_finisterrensis_MAG_01__testmultiplegenomes.RAST.CDS.452.
- NADP+ + Reduced riboflavin ⇌ 2 H+ + Riboflavin + NADPH in the cytosol. reduced riboflavin NADP plus oxidoreductase (EC 1.5.1.30, 1.5.1.41), encoded by Aliivibrio_finisterrensis_MAG_01__testmultiplegenomes.RAST.CDS.149.
- 2 H+ + Riboflavin + NADH ⇌ NAD+ + Reduced riboflavin in the cytosol. reduced riboflavin NAD plus oxidoreductase (EC 1.5.1.30, 1.5.1.41), encoded by Aliivibrio_finisterrensis_MAG_01__testmultiplegenomes.RAST.CDS.149.
- ATP + Bicarbonate + Holocarboxylase (biotin covalent bound to Lys residue of apoC) → H+ + ADP + Phosphate + Apocarboxylase (Lys residue) in the cytosol. biotin carboxyl carrier protein carbon dioxide ligase ADP forming (EC 6.3.4.14), encoded by Aliivibrio_finisterrensis_MAG_01__testmultiplegenomes.RAST.CDS.759 and Aliivibrio_finisterrensis_MAG_01__testmultiplegenomes.RAST.CDS.760.
- Acetyl-CoA + Apocarboxylase (Lys residue) → Malonyl CoA + Holocarboxylase (biotin covalent bound to Lys residue of apoC) in the cytosol. Acetyl CoA carbon dioxide ligase ADP forming (EC 6.4.1.2), encoded by Aliivibrio_finisterrensis_MAG_01__testmultiplegenomes.RAST.CDS.826.